Upstream protein: M0R5F1
Organism: Rattus norvegicus (translated from human by orthology)
Modification: phosphorylation
Evidence: text mining, prediction, high-throughput screens or automatic expansion of pathway diagrams; not curated as such by hand; the effect may be indirect

Proteins and sites reported downstream:
- XP+006230684: Tyr421 [REACH, Sparser; PMID 27705916]